Pathway: Methane metabolism - Micromonospora endophytica
KEGG pathway meno00680
Organism: Micromonospora endophytica (Prokaryotes > Bacteria > Actinomycetota > Micromonospora)
The steps and any description are KEGG's general ones. This genome's genes are matched to them by orthology.
Class: Metabolism > Energy metabolism

Methane is metabolized principally by methanotrophs and methanogens in the global carbon cycle. Methanotrophs consume methane as the only source of carbon, while methanogens produce methane as a metabolic byproduct. Methylotrophs, which are microorganisms that can obtain energy for growth by oxidizing one-carbon compounds, such as methanol and methane, are situated between methanotrophs and methanogens. Methanogens can obtain energy for growth by converting a limited number of substrates to methane under anaerobic conditions. Three types of methanogenic pathways are known: CO2 to methane, methanol to methane, and acetate to methane. Methanogens use 2-mercaptoethanesulfonate (CoM; coenzyme M) as the terminal methyl carrier in methanogenesis and have four enzymes for CoM biosynthesis. Coenzyme B-Coenzyme M heterodisulfide reductase (Hdr), requiring for the final reaction steps of methanogenic pathway, is divided into two types: cytoplasmic HdrABC in most methanogens and membrane-bound HdrED in Methanosarcina species. In methanotrophs and methyltrophs methane is oxidized to form formaldehyde, which is at the diverging point for further oxidation to CO2 for energy source and assimilation for biosynthesis. There are three pathways that convert formaldehyde to C2 or C3 compounds: serine pathway, ribulose monophosphate pathway, and xylulose monophosphate pathway. The first two pathways are found in prokaryotes and the third is found in yeast. As a special case of methylotrophs, various amines can be used as carbon sources in trimethylamine metabolism.

## F420 biosynthesis, archaea (module M00378, partly present)
Step 1: 5-Amino-6-(1-D-ribitylamino)uracil => 5-Amino-5-(4-hydroxybenzyl)-6-(D-ribitylimino)-5,6-dihydrouracil. 5-Amino-6-(1-D-ribitylamino)uracil + L-Tyrosine + S-Adenosyl-L-methionine <=> 5-Amino-5-(4-hydroxybenzyl)-6-(D-ribitylimino)-5,6-dihydrouracil + Iminoglycine + L-Methionine + 5'-Deoxyadenosine (R12161, EC 2.5.1.147). Catalysed by FO synthase: fbiC (Jiend_19020).
Step 2: 5-Amino-5-(4-hydroxybenzyl)-6-(D-ribitylimino)-5,6-dihydrouracil => 7,8-Didemethyl-8-hydroxy-5-deazariboflavin. 5-Amino-5-(4-hydroxybenzyl)-6-(D-ribitylimino)-5,6-dihydrouracil + S-Adenosyl-L-methionine <=> 7,8-Didemethyl-8-hydroxy-5-deazariboflavin + Ammonia + L-Methionine + 5'-Deoxyadenosine (R12162, EC 4.3.1.32). Catalysed by FO synthase: fbiC.
Step 3: New starting compound: (2S)-2-Phospholactate => (2S)-Lactyl-2-diphospho-5'-guanosine. (2S)-2-Phospholactate + GTP <=> (2S)-Lactyl-2-diphospho-5'-guanosine + Diphosphate (R09397, EC 2.7.7.68). Catalysed by 2-phospho-L-lactate/phosphoenolpyruvate guanylyltransferase: cofC (Jiend_14200).
Step 4: (2S)-Lactyl-2-diphospho-5'-guanosine + 7,8-Didemethyl-8-hydroxy-5-deazariboflavin => Coenzyme F420-0. 7,8-Didemethyl-8-hydroxy-5-deazariboflavin + (2S)-Lactyl-2-diphospho-5'-guanosine <=> Coenzyme F420-0 + GMP (R09398, EC 2.7.8.28). Catalysed by LPPG:FO 2-phospho-L-lactate transferase: cofD (Jiend_19040).
Step 5: Coenzyme F420-0 => Coenzyme F420-1. Coenzyme F420-0 + GTP + L-Glutamate <=> Coenzyme F420-1 + GDP + Orthophosphate (R09399, EC 6.3.2.31). Catalysed by coenzyme F420-0:L-glutamate ligase / coenzyme F420-1:gamma-L-glutamate ligase: Jiend_19050.
Step 6: Coenzyme F420-1 => Coenzyme F420. Coenzyme F420-1 + GTP + L-Glutamate <=> Coenzyme F420 + GDP + Orthophosphate (R09400, EC 6.3.2.34). Catalysed by coenzyme F420-0:L-glutamate ligase / coenzyme F420-1:gamma-L-glutamate ligase: Jiend_19050.

## Serine biosynthesis, glycerate-3P => serine (module M00020, partly present)
Step 1: 3-Phospho-D-glycerate => 3-Phosphonooxypyruvate. 3-Phospho-D-glycerate + NAD+ <=> 3-Phosphonooxypyruvate + NADH + H+ (R01513, EC 1.1.1.95). Catalysed by D-3-phosphoglycerate dehydrogenase / 2-oxoglutarate reductase: Jiend_14500.
Step 2: 3-Phosphonooxypyruvate => O-Phospho-L-serine. O-Phospho-L-serine + 2-Oxoglutarate <=> 3-Phosphonooxypyruvate + L-Glutamate (R04173, EC 2.6.1.52). Catalysed by phosphoserine aminotransferase: serC (Jiend_23210).
Step 3: O-Phospho-L-serine => L-Serine. Reaction R00582. No gene is listed for this step.

## Formaldehyde assimilation, ribulose monophosphate pathway (module M00345, partly present)
Step 1: D-Ribulose 5-phosphate + Formaldehyde => D-arabino-Hex-3-ulose 6-phosphate. Reaction R05338. No gene is listed for this step.
Step 2: D-arabino-Hex-3-ulose 6-phosphate => D-Fructose 6-phosphate. Reaction R05339. No gene is listed for this step.
Step 3: D-Fructose 6-phosphate => D-Fructose 1,6-bisphosphate. ATP + D-Fructose 6-phosphate <=> ADP + D-Fructose 1,6-bisphosphate (R00756, EC 2.7.1.11). Catalysed by ATP-dependent phosphofructokinase / diphosphate-dependent phosphofructokinase: pfk (Jiend_45380).
Step 4: D-Fructose 1,6-bisphosphate <=> D-Glyceraldehyde 3-phosphate. D-Fructose 1,6-bisphosphate <=> Glycerone phosphate + D-Glyceraldehyde 3-phosphate (R01068, EC 4.1.2.13). Catalysed by fructose-bisphosphate aldolase, class II: fba3 (Jiend_10110), fba (Jiend_27000).

## Further reactions
- Glycine => L-Serine. 5,10-Methylenetetrahydrofolate + Glycine + H2O <=> Tetrahydrofolate + L-Serine (R00945, EC 2.1.2.1). Catalysed by glycine hydroxymethyltransferase: glyA (Jiend_01320).
- 2-Phospho-D-glycerate <=> Phosphoenolpyruvate. 2-Phospho-D-glycerate <=> Phosphoenolpyruvate + H2O (R00658, EC 4.2.1.11). Catalysed by enolase 1/2/3: eno1 (Jiend_19640).
- Phosphoenolpyruvate => Oxaloacetate. Orthophosphate + Oxaloacetate <=> H2O + Phosphoenolpyruvate + CO2 (R00345, EC 4.1.1.31). Catalysed by phosphoenolpyruvate carboxylase: ppc (Jiend_19750).
- Oxaloacetate => (S)-Malate. (S)-Malate + NAD+ <=> Oxaloacetate + NADH + H+ (R00342, EC 1.1.1.37). Catalysed by malate dehydrogenase: Jiend_37180.
- Acetate <=> Acetyl phosphate. ATP + Acetate <=> ADP + Acetyl phosphate (R00315, EC 2.7.2.1). Catalysed by acetate kinase: ackA (Jiend_38800).
- Acetyl phosphate <=> Acetyl-CoA. Acetyl-CoA + Orthophosphate <=> CoA + Acetyl phosphate (R00230, EC 2.3.1.8). Catalysed by phosphate acetyltransferase: Jiend_38820.
- Acetate <=> Acetyl-CoA. ATP + Acetate + CoA <=> AMP + Diphosphate + Acetyl-CoA (R00235, EC 6.2.1.1). Catalysed by acetyl-CoA synthetase: acsA (Jiend_24390).
- (2R)-O-Phospho-3-sulfolactate => (2R)-3-Sulfolactate. (2R)-O-Phospho-3-sulfolactate + H2O <=> (2R)-3-Sulfolactate + Orthophosphate (R05789, EC 3.1.3.71). Catalysed by 2-phosphosulfolactate phosphatase: Jiend_26590.
- (2R)-3-Sulfolactate => 3-Sulfopyruvate. (2R)-3-Sulfolactate + NAD+ <=> 3-Sulfopyruvate + NADH + H+ (R07136, EC 1.1.1.37). Catalysed by malate dehydrogenase: Jiend_37180.
- D-Fructose 1,6-bisphosphate => D-Fructose 6-phosphate. D-Fructose 1,6-bisphosphate + H2O <=> D-Fructose 6-phosphate + Orthophosphate (R00762, EC 3.1.3.11). Catalysed by fructose-1,6-bisphosphatase II: glpX (Jiend_19890).
- L-Serine => 5,10-Methylenetetrahydromethanopterin. L-Serine + 5,6,7,8-Tetrahydromethanopterin <=> 5,10-Methylenetetrahydromethanopterin + Glycine + H2O (R09099, EC 2.1.2.1). Catalysed by glycine hydroxymethyltransferase: glyA.
- 2-Phospho-D-glycerate <=> 3-Phospho-D-glycerate (R01518, EC 5.4.2.11). Catalysed by 2,3-bisphosphoglycerate-dependent phosphoglycerate mutase: gpm (Jiend_34490).
- Phosphoenolpyruvate => Enolpyruvoyl-2-diphospho-5'-guanosine. Phosphoenolpyruvate + GTP <=> Enolpyruvoyl-2-diphospho-5'-guanosine + Diphosphate (R12646, EC 2.7.7.105). Catalysed by 2-phospho-L-lactate/phosphoenolpyruvate guanylyltransferase: cofC.
- Enolpyruvoyl-2-diphospho-5'-guanosine + 7,8-Didemethyl-8-hydroxy-5-deazariboflavin => Dehydro coenzyme F420-0. Enolpyruvoyl-2-diphospho-5'-guanosine + 7,8-Didemethyl-8-hydroxy-5-deazariboflavin <=> GMP + Dehydro coenzyme F420-0 (R12648, EC 2.7.8.28). Catalysed by LPPG:FO 2-phospho-L-lactate transferase: cofD.
- Formate => CO2. Formate + NAD+ <=> H+ + CO2 + NADH (R00519, EC 1.17.1.9). Catalysed by formate dehydrogenase major subunit: Jiend_60910.

## Compounds on the reference map, across all species
CO2; Pyruvate; Acetyl-CoA; Acetate; Oxaloacetate; Glycine; Glyoxylate; Formate; L-Serine; Formaldehyde; Phosphoenolpyruvate; L-Tyrosine; D-Fructose 6-phosphate; Tetrahydrofolate; Glycerone phosphate; D-Glyceraldehyde 3-phosphate; Methanol; 5,10-Methylenetetrahydrofolate; (S)-Malate; Hydroxypyruvate; Glycerone; 3-Phospho-D-glycerate; D-Ribulose 5-phosphate; Methylamine; Acetyl phosphate; D-Xylulose 5-phosphate; CO; D-Glycerate; 2-Oxoadipate; D-Fructose 1,6-bisphosphate; Tyramine; Dimethylamine; Trimethylamine; Sulfoacetaldehyde; 2-Phospho-D-glycerate; Methanofuran; Coenzyme F420; Formylmethanofuran; O-Phospho-L-serine; S-Formylglutathione; N-Methyl-L-glutamate; Reduced coenzyme F420; Trimethylamine N-oxide; 5,6,7,8-Tetrahydromethanopterin; 5-Formyl-5,6,7,8-tetrahydromethanopterin; Methane; 3-Phosphonooxypyruvate; Coenzyme M; 2-(Methylthio)ethanesulfonate; 5,10-Methenyltetrahydromethanopterin; L-Malyl-CoA; 5,10-Methylenetetrahydromethanopterin; 5-Methyl-5,6,7,8-tetrahydromethanopterin; Coenzyme B; 5-Amino-6-(1-D-ribitylamino)uracil; Coenzyme M 7-mercaptoheptanoylthreonine-phosphate heterodisulfide; 3-Sulfopyruvate; D-arabino-Hex-3-ulose 6-phosphate; (2R)-O-Phospho-3-sulfolactate; (2R)-3-Sulfolactate; S-(Hydroxymethyl)glutathione; (R)-(Homo)2-citrate; 2-Oxopimelate; 2-Oxosuberate; 7-Oxoheptanoic acid; 7-Mercaptoheptanoic acid; 7-Mercaptoheptanoylthreonine; (-)-threo-Iso(homo)2-citrate; (R)-(Homo)3-citrate; (-)-threo-Iso(homo)3-citrate; 5-Methyl-H4SPT; Tetrahydrosarcinapterin; Coenzyme F420-3; Coenzyme F420-1; Coenzyme F420-0; 7,8-Didemethyl-8-hydroxy-5-deazariboflavin; (2S)-Lactyl-2-diphospho-5'-guanosine; (2S)-2-Phospholactate; cis-(Homo)2-aconitate; cis-(Homo)3-aconitate; gamma-Glutamyltyramine; (5-Formylfuran-3-yl)methyl phosphate; [5-(Aminomethyl)furan-3-yl]methyl phosphate; [5-(Aminomethyl)furan-3-yl]methyl diphosphate; (4-{4-[2-(gamma-L-Glutamylamino)ethyl]phenoxymethyl}furan-2-yl)methanamine; 5-Amino-5-(4-hydroxybenzyl)-6-(D-ribitylimino)-5,6-dihydrouracil; Dehydro coenzyme F420-0; Enolpyruvoyl-2-diphospho-5'-guanosine

## Related pathways
- Glycolysis / Gluconeogenesis; Pentose phosphate pathway; Glycine, serine and threonine metabolism; Lysine biosynthesis; Glyoxylate and dicarboxylate metabolism; Other carbon fixation pathways; Riboflavin metabolism; Folate biosynthesis; Nitrogen metabolism; Sulfur metabolism
